Polyamine metabolism > spermidine biosynthesis > spermine synthase
Medicago truncatula, MapMan bin assignment (PLAZA 5.0)

Identifier: 8.2.3
Parent bin: Polyamine metabolism > spermidine biosynthesis

Genes assigned to this bin (2):
- Medtr1g028360
- Medtr3g091090
